GRMZM2G087804 targets
Zea mays, PlantRegMap

Family: G2-like
Method: promoter motif matches that lie in conserved elements or pass the FunTFBS conservation filter

Targets with a functional binding site (FunTFBS) (17):
GRMZM2G302601, GRMZM2G137894, GRMZM5G837364, GRMZM2G165007, GRMZM2G002578, GRMZM2G365134, GRMZM5G813556, GRMZM2G061990, GRMZM2G177182, GRMZM5G851838, GRMZM2G068936, GRMZM2G042582, GRMZM2G115480, GRMZM2G046933, GRMZM2G459373, GRMZM2G092391, GRMZM5G877929

Targets with a motif in a conserved element (51):
GRMZM2G123212, GRMZM2G359322, GRMZM2G317262, GRMZM2G102196, GRMZM2G398055, GRMZM2G079668, GRMZM2G054678, GRMZM2G422576, GRMZM2G536238, GRMZM2G010095, GRMZM2G124416, GRMZM2G158627, GRMZM2G102149, GRMZM2G001361, GRMZM2G123322, GRMZM2G053170, GRMZM2G026396, GRMZM5G800980, AC203424.3_FG001, GRMZM2G311182, GRMZM2G332102, GRMZM2G427404, GRMZM2G329177, GRMZM2G069455, GRMZM2G089575,
GRMZM2G459391, GRMZM2G003769, GRMZM5G852170, GRMZM5G814159, GRMZM2G357296, GRMZM2G177518, GRMZM2G021074, GRMZM2G114503, GRMZM2G368388, GRMZM2G032962, GRMZM2G028982, GRMZM2G022229, GRMZM2G050172, GRMZM2G029815, GRMZM2G168002, GRMZM2G178356, GRMZM2G701024, GRMZM5G860498, GRMZM2G173710, GRMZM5G819438, GRMZM2G305060, GRMZM2G149315, GRMZM2G112244, GRMZM2G003520, GRMZM2G142918,
GRMZM5G875253
